Organism: Physcomitrium patens
Source: MapMan bin assignment (MapMan store resource 542)

Genes assigned to this bin (2):
- pp3c13_18360v3.1
- pp3c4_13980v3.1

MapMan bin: Cell division > cell cycle organisation > cell cycle control > CYCLIN regulatory protein activities > regulatory protein (CYL1)
Identifier: 13.2.1.1.10
Parent bin: Cell division > cell cycle organisation > cell cycle control > CYCLIN regulatory protein activities
